NAD(+) biosynthesis in Falsibacillus pallidus

Class: Cofactor biosynthesis. Proteins placed by automatic annotation (unreviewed entries).

Sub-pathway: iminoaspartate from L-aspartate (oxidase route)
Step 1 of 1: L-aspartate oxidase (EC 1.4.3.16). Genes: DFR59_103197 (A0A370GK27)
  L-aspartate + O2 = iminosuccinate + H2O2 [RHEA:25876]

Sub-pathway: nicotinate D-ribonucleotide from nicotinate
Step 1 of 1: nicotinate phosphoribosyltransferase (EC 6.3.4.21); nicotinate-nucleotide diphosphorylase (carboxylating) (EC 2.4.2.19). Genes: DFR59_103384 (A0A370GKK5)
  5-phospho-alpha-D-ribose 1-diphosphate + nicotinate + ATP + H2O = nicotinate beta-D-ribonucleotide + ADP + phosphate + diphosphate [RHEA:36163]
  nicotinate beta-D-ribonucleotide + CO2 + diphosphate = quinolinate + 5-phospho-alpha-D-ribose 1-diphosphate + 2 H(+) [RHEA:12733]

Sub-pathway: quinolinate from L-kynurenine
Step 2 of 3: kynureninase (EC 3.7.1.3). Genes: kynU (DFR59_105146, A0A370GES9)
  L-kynurenine + H2O = anthranilate + L-alanine + H(+) [RHEA:16813]
  3-hydroxy-L-kynurenine + H2O = 3-hydroxyanthranilate + L-alanine + H(+) [RHEA:25143]

Sub-pathway: quinolinate from iminoaspartate
Step 1 of 1: quinolinate synthase (EC 2.5.1.72). Genes: nadA (DFR59_103195, A0A370GL99)
  iminosuccinate + dihydroxyacetone phosphate = quinolinate + phosphate + 2 H2O + H(+) [RHEA:25888]

Sub-pathway: nicotinate D-ribonucleotide from quinolinate
Step 1 of 1: nicotinate-nucleotide diphosphorylase (carboxylating) (EC 2.4.2.19). Genes: DFR59_103196 (A0A370GKD9)
  nicotinate beta-D-ribonucleotide + CO2 + diphosphate = quinolinate + 5-phospho-alpha-D-ribose 1-diphosphate + 2 H(+) [RHEA:12733]

Sub-pathway: deamido-NAD(+) from nicotinate D-ribonucleotide
Step 1 of 1: nicotinate-nucleotide adenylyltransferase (EC 2.7.7.18). Genes: nadD (DFR59_103101, A0A370GJT0)
  nicotinate beta-D-ribonucleotide + ATP + H(+) = deamido-NAD(+) + diphosphate [RHEA:22860]

Sub-pathway: NAD(+) from deamido-NAD(+) (ammonia route)
Step 1 of 1: NAD(+) synthase (EC 6.3.1.5). Genes: nadE (DFR59_12052, A0A370G5W6)
  deamido-NAD(+) + NH4(+) + ATP = AMP + diphosphate + NAD(+) + H(+) [RHEA:21188]
